Selenocysteinyl-tRNA(Sec) biosynthesis in Schistosoma mattheei

Class: Aminoacyl-tRNA biosynthesis. Proteins placed by automatic annotation (unreviewed entries).

Sub-pathway: selenocysteinyl-tRNA(Sec) from L-seryl-tRNA(Sec) (archaeal/eukaryal route)
Step 2 of 2: O-phospho-L-seryl-tRNA(Sec):L-selenocysteinyl-tRNA synthase (EC 2.9.1.2). Genes: SMTD_LOCUS9753 (A0A183P5W7), SMTD_LOCUS17725 (A0A183PTN9), SMTD_LOCUS10106 (A0A3P8F186)
  O-phospho-L-seryl-tRNA(Sec) + selenophosphate + H2O = L-selenocysteinyl-tRNA(Sec) + 2 phosphate [RHEA:25041]
